Lipoprotein biosynthesis (N-acyl transfer) in Streptomyces bathyalis

Class: Protein modification. Proteins placed by automatic annotation (unreviewed entries).

Member: apolipoprotein N-acyltransferase (EC 2.3.1.269). Genes: lnt (G4Z16_30815, A0A7T1TBY0), lnt (G4Z16_00170, A0A7T1WQA6)
  N-terminal S-1,2-diacyl-sn-glyceryl-L-cysteinyl-[lipoprotein] + a glycerophospholipid = N-acyl-S-1,2-diacyl-sn-glyceryl-L-cysteinyl-[lipoprotein] + a 2-acyl-sn-glycero-3-phospholipid + H(+) [RHEA:48228]
